Organism: Punica granatum
Source: MapMan bin assignment (PLAZA 5.0)

Component IMP1 (2):
PGR031G3586 PGR102G2015

Component IMP2 (1):
PGR031G1394

MapMan bin: Protein modification > targeting peptide maturation > mitochondrion > IMP inner mitochondrial membrane signal peptidase heterodimer
Identifier: 18.11.2.1
Parent bin: Protein modification > targeting peptide maturation > mitochondrion
Child terms with annotated genes: Protein modification > targeting peptide maturation > mitochondrion > IMP inner mitochondrial membrane signal peptidase heterodimer > component IMP1 (2); Protein modification > targeting peptide maturation > mitochondrion > IMP inner mitochondrial membrane signal peptidase heterodimer > component IMP2 (1)
